AGORA2 Lachnospiraceae nov ERR1204046: Glycolysis/gluconeogenesis
Organism: Lachnospiraceae nov ERR1204046
24 reactions and 25 genes.
Reactions are grouped by the subsystem they have in other AGORA2 strains.

1. alcohol dehydrogenase (ethanol) (ALCD2x), EC 1.1.1.1, 1.1.1.71
   Ethanol + NAD+ ⇌ Acetaldehyde + H+ + NADH  (cytoplasm)
   Genes: ERR1204046.contigs.RAST.CDS.2146
   Rhea 25293; KEGG R00754; MetaNetX MNXR95725

2. Aldehyde Dehydrogenase (Acetaldehyde, NAD) (ALDD2x), EC 1.2.1.3, 1.2.1.5
   Acetaldehyde + H2O + NAD+ → Acetate + 2 H+ + NADH  (cytoplasm)
   Genes: ERR1204046.contigs.RAST.CDS.2769 or ERR1204046.contigs.RAST.CDS.805
   Rhea 25297; KEGG R00710; MetaNetX MNXR95749

3. Enolase (ENO), EC 4.2.1.11
   D-Glycerate 2-phosphate ⇌ H2O + Phosphoenolpyruvate  (cytoplasm)
   Genes: ERR1204046.contigs.RAST.CDS.2933
   Rhea 10167; KEGG R00658; MetaNetX MNXR97932

4. Pyruvate Kinase (PYK), EC 2.7.1.40
   ADP + H+ + Phosphoenolpyruvate → ATP + Pyruvate  (cytoplasm)
   Genes: ERR1204046.contigs.RAST.CDS.730
   Rhea 18160; KEGG R00200; MetaNetX MNXR103371

5. L-Lactate Dehydrogenase (LDH_L), EC 1.1.1.27
   L-lactate + NAD+ ⇌ H+ + NADH + Pyruvate  (cytoplasm)
   Genes: ERR1204046.contigs.RAST.CDS.3531
   Rhea 23447; KEGG R00703; MetaNetX MNXR101040

6. Pyruvate,phosphate dikinase. (PPDK), EC 2.7.9.1
   ATP + phosphate + Pyruvate → AMP + H+ + Phosphoenolpyruvate + Diphosphate  (cytoplasm)
   Genes: ERR1204046.contigs.RAST.CDS.1706
   MetaNetX MNXR4389

7. fructose-1-phosphate kinase (FRUK), EC 2.7.1.56
   ATP + D-Fructose 1-phosphate → ADP + D-Fructose 1,6-bisphosphate + H+  (cytoplasm)
   Genes: unknown gene and ERR1204046.contigs.RAST.CDS.2126
   MetaNetX MNXR2301

8. Fructose-Bisphosphate Aldolase (FBA), EC 4.1.2.13
   D-Fructose 1,6-bisphosphate ⇌ Dihydroxyacetone phosphate + Glyceraldehyde 3-phosphate  (cytoplasm)
   Genes: ERR1204046.contigs.RAST.CDS.1520
   Rhea 14732; KEGG R01068; MetaNetX MNXR99459

9. Triose-Phosphate Isomerase (TPI), EC 5.3.1.1
   Dihydroxyacetone phosphate ⇌ Glyceraldehyde 3-phosphate  (cytoplasm)
   Genes: ERR1204046.contigs.RAST.CDS.2842
   KEGG R01015; MetaNetX MNXR104918

10. Glyceraldehyde-3-Phosphate Dehydrogenase (GAPD), EC 1.2.1.12, 1.2.1.59
   Glyceraldehyde 3-phosphate + NAD+ + phosphate ⇌ 3-Phospho-D-glyceroyl phosphate + H+ + NADH  (cytoplasm)
   Genes: ERR1204046.contigs.RAST.CDS.2840
   Rhea 10303; KEGG R01061; MetaNetX MNXR100040

11. Acylphosphatase (ACYP), EC 3.6.1.7
   3-Phospho-D-glyceroyl phosphate + H2O → 3-Phospho-D-glycerate + H+ + phosphate  (cytoplasm)
   Genes: ERR1204046.contigs.RAST.CDS.1568
   KEGG R01515; MetaNetX MNXR95410

12. Phosphoglycerate Kinase (PGK), EC 2.7.2.3
   3-Phospho-D-glycerate + ATP ⇌ 3-Phospho-D-glyceroyl phosphate + ADP  (cytoplasm)
   Genes: ERR1204046.contigs.RAST.CDS.2841
   Rhea 14804; KEGG R01512; MetaNetX MNXR102538

13. Phosphoglycerate Mutase (PGM), EC 5.4.2.1, 5.4.2.11, 5.4.2.12
   D-Glycerate 2-phosphate ⇌ 3-Phospho-D-glycerate  (cytoplasm)
   Genes: ERR1204046.contigs.RAST.CDS.1091
   Rhea 15904; KEGG R01518; MetaNetX MNXR102547

14. Fructose-Bisphosphatase (FBP), EC 3.1.3.11
   D-Fructose 1,6-bisphosphate + H2O → D-Fructose 6-phosphate + phosphate  (cytoplasm)
   Genes: ERR1204046.contigs.RAST.CDS.1325
   MetaNetX MNXR99465

15. beta-D-Glucose 6-phosphate ketol-isomerase (G6PI3), EC 5.3.1.9
   beta-D-glucose 6-phosphate ⇌ D-Fructose 6-phosphate  (cytoplasm)
   Genes: ERR1204046.contigs.RAST.CDS.3529
   MetaNetX MNXR82946

16. Phosphofructokinase (PFK), EC 2.7.1.11
   ATP + D-Fructose 6-phosphate → ADP + D-Fructose 1,6-bisphosphate + H+  (cytoplasm)
   Genes: ERR1204046.contigs.RAST.CDS.2991 or ERR1204046.contigs.RAST.CDS.1741
   MetaNetX MNXR102507

17. Glucose-6-Phosphate Isomerase (PGI), EC 5.3.1.9
   D-Glucose 6-phosphate ⇌ D-Fructose 6-phosphate  (cytoplasm)
   Genes: ERR1204046.contigs.RAST.CDS.3529
   MetaNetX MNXR102535

18. aldose 1-epimerase (glucose), reversible (GALM1r), EC 5.1.3.3
   beta D-glucose ⇌ D-glucose  (cytoplasm)
   Genes: ERR1204046.contigs.RAST.CDS.1745
   MetaNetX MNXR93728

19. Hexokinase (D-Glucose:ATP) (HEX1), EC 2.7.1.1, 2.7.1.2
   ATP + D-glucose → ADP + D-Glucose 6-phosphate + H+  (cytoplasm)
   Genes: ERR1204046.contigs.RAST.CDS.2592 or ERR1204046.contigs.RAST.CDS.1514
   Rhea 17828; KEGG R00299; MetaNetX MNXR100612

20. alpha-D-Glucose 6-phosphate ketol-isomerase (G6PI), EC 5.3.1.9
   D-Glucose 6-phosphate ⇌ beta-D-glucose 6-phosphate  (cytoplasm)
   Genes: ERR1204046.contigs.RAST.CDS.3529
   MetaNetX MNXR69084

21. glucose-1-phosphate adenylyltransferase (GLGC), EC 2.7.7.27
   ATP + D-Glucose 1-phosphate + H+ → ADP alpha-D-glucoside(2-) + Diphosphate  (cytoplasm)
   Genes: ERR1204046.contigs.RAST.CDS.2938 and (ERR1204046.contigs.RAST.CDS.448 or ERR1204046.contigs.RAST.CDS.2937 or ERR1204046.contigs.RAST.CDS.447)
   MetaNetX MNXR33815

22. ATPD-glucose 6-phosphotransferase (HEXb), EC 2.7.1.1
   ATP + beta D-glucose → ADP + beta-D-glucose 6-phosphate + H+  (cytoplasm)
   Genes: ERR1204046.contigs.RAST.CDS.1514 or ERR1204046.contigs.RAST.CDS.2592
   MetaNetX MNXR5673

23. Phosphofructokinase (PFK_2), EC 2.7.1.11
   ATP + D-Tagatose 6-phosphate → ADP + H+ + D-Tagatose 1,6-biphosphate  (cytoplasm)
   Genes: (unknown gene and ERR1204046.contigs.RAST.CDS.2126) or ERR1204046.contigs.RAST.CDS.2991 or ERR1204046.contigs.RAST.CDS.1741
   MetaNetX MNXR4173

24. D-Glyceraldehyde:NAD+ Oxidoreductase Ec:1.2.1.3 (r0392)
   D-Glyceraldehyde + H2O + NAD+ ⇌ D-glycerate + 2 H+ + NADH  (cytoplasm)
   Genes: ERR1204046.contigs.RAST.CDS.805 or ERR1204046.contigs.RAST.CDS.2769
   MetaNetX MNXR2740

Genes: ERR1204046.contigs.RAST.CDS.1568, ERR1204046.contigs.RAST.CDS.2146, ERR1204046.contigs.RAST.CDS.2769, ERR1204046.contigs.RAST.CDS.805, ERR1204046.contigs.RAST.CDS.2933, ERR1204046.contigs.RAST.CDS.1520, ERR1204046.contigs.RAST.CDS.1325, ERR1204046.contigs.RAST.CDS.2126, ERR1204046.contigs.RAST.CDS.3529, ERR1204046.contigs.RAST.CDS.1745, ERR1204046.contigs.RAST.CDS.2840, ERR1204046.contigs.RAST.CDS.2938, ERR1204046.contigs.RAST.CDS.448, ERR1204046.contigs.RAST.CDS.2937, ERR1204046.contigs.RAST.CDS.447, ERR1204046.contigs.RAST.CDS.2592, ERR1204046.contigs.RAST.CDS.1514, ERR1204046.contigs.RAST.CDS.3531, ERR1204046.contigs.RAST.CDS.2991, ERR1204046.contigs.RAST.CDS.1741, ERR1204046.contigs.RAST.CDS.2841, ERR1204046.contigs.RAST.CDS.1091, ERR1204046.contigs.RAST.CDS.1706, ERR1204046.contigs.RAST.CDS.730, ERR1204046.contigs.RAST.CDS.2842